Organism: Micromonas commoda
Source: MapMan bin assignment (PLAZA 5.0)

Genes assigned to this bin (1):
- MCO11G119

MapMan bin: Protein modification > glycosylation > N-linked glycosylation > dolichol-phosphate biosynthesis > dolichol kinase (DOK)
Identifier: 18.1.1.1.4
Parent bin: Protein modification > glycosylation > N-linked glycosylation > dolichol-phosphate biosynthesis
